Dimethylallyl diphosphate biosynthesis in Halothermothrix orenii H 168

Class: Isoprenoid biosynthesis. Proteins placed by automatic annotation (unreviewed entries).

Sub-pathway: dimethylallyl diphosphate from (2E)-4-hydroxy-3-methylbutenyl diphosphate
Step 1 of 1: 4-hydroxy-3-methylbut-2-enyl diphosphate reductase (EC 1.17.7.4). Genes: ispH (Hore_10450, B8CWY2)
  isopentenyl diphosphate + 2 oxidized [2Fe-2S]-[ferredoxin] + H2O = (2E)-4-hydroxy-3-methylbut-2-enyl diphosphate + 2 reduced [2Fe-2S]-[ferredoxin] + 2 H(+) [RHEA:24488]
  dimethylallyl diphosphate + 2 oxidized [2Fe-2S]-[ferredoxin] + H2O = (2E)-4-hydroxy-3-methylbut-2-enyl diphosphate + 2 reduced [2Fe-2S]-[ferredoxin] + 2 H(+) [RHEA:24825]
